Cysteine and methionine metabolism - Aliiroseovarius crassostreae
KEGG pathway acro00270
Organism: Aliiroseovarius crassostreae (Prokaryotes > Bacteria > Alphaproteobacteria > Aliiroseovarius)
Genes are placed on KEGG's reference pathway by orthology. The organism may not use every step.
Class: Metabolism > Amino acid metabolism

Cysteine and methionine are sulfur-containing amino acids. Cysteine is synthesized from serine through different pathways in different organism groups. In bacteria and plants, cysteine is converted from serine (via acetylserine) by transfer of hydrogen sulfide. In animals, methionine-derived homocysteine is used as sulfur source and its condensation product with serine (cystathionine) is converted to cysteine. Cysteine is metabolized to pyruvate in multiple routes. Methionine is an essential amino acid, which animals cannot synthesize. In bacteria and plants, methionine is synthesized from aspartate. S-Adenosylmethionine (SAM), synthesized from methionine and ATP, is a methyl group donor in many important transfer reactions including DNA methylation for regulation of gene expression. SAM may also be used to regenerate methionine in the methionine salvage pathway.

Cysteine biosynthesis, serine => cysteine (module M00021, complete in this genome)
1) L-Serine <=> O-Acetyl-L-serine. L-Serine + Acetyl-CoA <=> O-Acetyl-L-serine + CoA (R00586, EC 2.3.1.30). Catalysed by serine O-acetyltransferase: K3J57_01865, cysE (K3J57_05205).
2) O-Acetyl-L-serine + Hydrogen sulfide => L-Cysteine. O-Acetyl-L-serine + Hydrogen sulfide <=> L-Cysteine + Acetate (R00897, EC 2.5.1.47). Catalysed by cysteine synthase: K3J57_07860, cysK (K3J57_09540).

Methionine biosynthesis, aspartate => homoserine => methionine (module M00017, partly present)
1) L-Aspartate => 4-Phospho-L-aspartate. ATP + L-Aspartate <=> ADP + 4-Phospho-L-aspartate (R00480, EC 2.7.2.4). Catalysed by aspartate kinase: K3J57_09520, K3J57_13415.
2) 4-Phospho-L-aspartate => L-Aspartate 4-semialdehyde. L-Aspartate 4-semialdehyde + Orthophosphate + NADP+ <=> 4-Phospho-L-aspartate + NADPH + H+ (R02291, EC 1.2.1.11). Catalysed by aspartate-semialdehyde dehydrogenase: K3J57_11680.
3) L-Aspartate 4-semialdehyde <=> L-Homoserine. L-Homoserine + NAD+ <=> L-Aspartate 4-semialdehyde + NADH + H+ (R01773, EC 1.1.1.3). Catalysed by homoserine dehydrogenase: K3J57_08175. Alternatively: L-Homoserine + NADP+ <=> L-Aspartate 4-semialdehyde + NADPH + H+ (R01775, EC 1.1.1.3). Catalysed by homoserine dehydrogenase: K3J57_08175.
4) L-Homoserine <=> O-Succinyl-L-homoserine. Succinyl-CoA + L-Homoserine <=> CoA + O-Succinyl-L-homoserine (R01777, EC 2.3.1.46). Catalysed by homoserine O-succinyltransferase/O-acetyltransferase: metA (K3J57_06635).
5) O-Succinyl-L-homoserine => L-Cystathionine. Reaction R03260. No gene is listed for this step.
6) From the product of step 3: L-Homoserine => O-Phospho-L-homoserine. Reaction R01771. No gene is listed for this step.
7) O-Phospho-L-homoserine => L-Cystathionine. Reaction R13363. No gene is listed for this step.
8) L-Cystathionine => L-Homocysteine. L-Cystathionine + H2O <=> L-Homocysteine + Ammonia + Pyruvate (R01286, EC 4.4.1.13). Catalysed by cysteine-S-conjugate beta-lyase: K3J57_00925.
9) L-Homocysteine => L-Methionine. 5-Methyltetrahydrofolate + L-Homocysteine <=> Tetrahydrofolate + L-Methionine (R00946, EC 2.1.1.13). Catalysed by 5-methyltetrahydrofolate--homocysteine methyltransferase: K3J57_05690, bmt (K3J57_05975).

Methionine degradation (module M00035, partly present)
1) L-Methionine => S-Adenosyl-L-methionine. Orthophosphate + Diphosphate + S-Adenosyl-L-methionine <=> ATP + L-Methionine + H2O (R00177, EC 2.5.1.6). Catalysed by S-adenosylmethionine synthetase: metK (K3J57_10955).
2) S-Adenosyl-L-methionine => S-Adenosyl-L-homocysteine. Reaction R04858. No gene is listed for this step.
3) S-Adenosyl-L-homocysteine => L-Homocysteine. S-Adenosyl-L-homocysteine + H2O <=> Adenosine + L-Homocysteine (R00192, EC 3.13.2.1). Catalysed by adenosylhomocysteinase: ahcY (K3J57_14360).
4) L-Serine + L-Homocysteine => L-Cystathionine. Reaction R01290. No gene is listed for this step.

Further reactions
5'-Methylthioadenosine => S-Methyl-5-thio-D-ribose 1-phosphate. 5'-Methylthioadenosine + Orthophosphate <=> Adenine + S-Methyl-5-thio-D-ribose 1-phosphate (R01402, EC 2.4.2.28). Catalysed by 5'-methylthioadenosine phosphorylase: K3J57_09565; purine-nucleoside/S-methyl-5'-thioadenosine phosphorylase / adenosine deaminase: pgeF (K3J57_03435).
4-Methylthio-2-oxobutanoic acid => L-Methionine. 4-Methylthio-2-oxobutanoic acid + L-Glutamate <=> L-Methionine + 2-Oxoglutarate (R07396, EC 2.6.1.57). Catalysed by aromatic-amino-acid transaminase: K3J57_11795.
L-Cystathionine <=> L-Cysteine. L-Cystathionine + H2O <=> L-Cysteine + Ammonia + 2-Oxobutanoate (R01001, EC 4.4.1.1). Catalysed by cystathionine gamma-lyase: K3J57_06130.
L-Methionine => Methanethiol. L-Methionine + H2O <=> Methanethiol + Ammonia + 2-Oxobutanoate (R00654, EC 4.4.1.11). Catalysed by methionine-gamma-lyase: K3J57_14435.
Methanethiol => L-Methionine. O-Acetyl-L-homoserine + Methanethiol <=> L-Methionine + Acetate (R00651, EC 2.5.1.49). Catalysed by O-acetylhomoserine (thiol)-lyase: K3J57_07315.
L-Homoserine => O-Acetyl-L-homoserine. Acetyl-CoA + L-Homoserine <=> CoA + O-Acetyl-L-homoserine (R01776, EC 2.3.1.31). Catalysed by homoserine O-succinyltransferase/O-acetyltransferase: metA.
O-Acetyl-L-homoserine => L-Homocysteine. O-Acetyl-L-homoserine + Hydrogen sulfide <=> L-Homocysteine + Acetate (R01287, EC 2.5.1.49). Catalysed by O-acetylhomoserine (thiol)-lyase: K3J57_07315.
O-Acetyl-L-homoserine => L-Homocysteine. O-Acetyl-L-homoserine + Thiosulfate + Thioredoxin + H+ <=> L-Homocysteine + Sulfite + Thioredoxin disulfide + Acetate (R02026). Catalysed by O-acetylhomoserine (thiol)-lyase: K3J57_07315.
2-Oxobutanoate <=> (S)-2-Aminobutanoate. (S)-2-Aminobutanoate + 2-Oxoglutarate <=> 2-Oxobutanoate + L-Glutamate (R10991, EC 2.6.1.42). Catalysed by branched-chain amino acid aminotransferase: K3J57_10440, K3J57_14760.
(S)-2-Aminobutanoate => gamma-L-Glutamyl-L-2-aminobutyrate. ATP + L-Glutamate + (S)-2-Aminobutanoate <=> ADP + Orthophosphate + gamma-L-Glutamyl-L-2-aminobutyrate (R10993, EC 6.3.2.2). Catalysed by glutamate---cysteine ligase: K3J57_01560.
O-Succinyl-L-homoserine => L-Homocysteine. O-Succinyl-L-homoserine + Hydrogen sulfide <=> L-Homocysteine + Succinate (R01288, EC 2.5.1.-). Catalysed by O-succinylhomoserine sulfhydrylase: metZ (K3J57_10205).
L-Cysteine <=> Pyruvate. L-Cysteine + H2O <=> Hydrogen sulfide + Pyruvate + Ammonia (R00782, EC 4.4.1.1, 4.4.1.13). Catalysed by cystathionine gamma-lyase: K3J57_06130; cysteine-S-conjugate beta-lyase: K3J57_00925.
3-Sulfino-L-alanine => 3-Sulfinylpyruvate. 3-Sulfino-L-alanine + 2-Oxoglutarate <=> 3-Sulfinylpyruvate + L-Glutamate (R02619, EC 2.6.1.1). Catalysed by aspartate aminotransferase: K3J57_04385.
Mercaptopyruvate => Pyruvate. Mercaptopyruvate + Thioredoxin <=> Hydrogen sulfide + Pyruvate + Thioredoxin disulfide (R03105, EC 2.8.1.2). Catalysed by thiosulfate/3-mercaptopyruvate sulfurtransferase: sseA (K3J57_11790).
L-Cysteine <=> Mercaptopyruvate. L-Cysteine + 2-Oxoglutarate <=> Mercaptopyruvate + Glutamate (R00896, EC 2.6.1.1). Catalysed by aspartate aminotransferase: K3J57_04385.
L-Cysteate <=> 3-Sulfopyruvate. L-Cysteate + 2-Oxoglutarate <=> 3-Sulfopyruvate + L-Glutamate (R02433, EC 2.6.1.1). Catalysed by aspartate aminotransferase: K3J57_04385.
L-Cystine => Thiocysteine. L-Cystine + H2O <=> Pyruvate + Ammonia + Thiocysteine (R02408, EC 4.4.1.1, 4.4.1.13). Catalysed by cystathionine gamma-lyase: K3J57_06130; cysteine-S-conjugate beta-lyase: K3J57_00925.
L-Serine => Dehydroalanine. L-Serine <=> Dehydroalanine + H2O (R00590, EC 4.3.1.17). Catalysed by L-serine dehydratase: K3J57_08910.
O-Phospho-L-serine <=> 3-Phosphonooxypyruvate. O-Phospho-L-serine + 2-Oxoglutarate <=> 3-Phosphonooxypyruvate + L-Glutamate (R04173, EC 2.6.1.52). Catalysed by phosphoserine aminotransferase: K3J57_12460.
3-Phosphonooxypyruvate <=> 3-Phospho-D-glycerate. 3-Phospho-D-glycerate + NAD+ <=> 3-Phosphonooxypyruvate + NADH + H+ (R01513, EC 1.1.1.95). Catalysed by D-3-phosphoglycerate dehydrogenase / 2-oxoglutarate reductase: K3J57_00360, serA (K3J57_12455).
O-Phospho-L-serine => L-Cysteine. O-Phospho-L-serine + Hydrogen sulfide <=> L-Cysteine + Orthophosphate (R07274, EC 2.5.1.47). Catalysed by cysteine synthase: K3J57_07860, cysK.
L-Methionine S-oxide => L-Methionine. L-Methionine + Thioredoxin disulfide + H2O <=> L-Methionine S-oxide + Thioredoxin (R02025, EC 1.8.4.14). Catalysed by L-methionine (R)-S-oxide reductase: K3J57_13170.
(2R)-3-Sulfolactate <=> 3-Sulfopyruvate. (2R)-3-Sulfolactate + NAD+ <=> 3-Sulfopyruvate + NADH + H+ (R07136, EC 1.1.1.37). Catalysed by malate dehydrogenase: mdh (K3J57_02810).
(2R)-3-Sulfolactate <=> 3-Sulfopyruvate. (2R)-3-Sulfolactate + NADP+ <=> 3-Sulfopyruvate + NADPH + H+ (R07137, EC 1.1.1.338). Catalysed by (2R)-3-sulfolactate dehydrogenase (NADP+): K3J57_06480.

Compounds on the reference map, across all species
S-Adenosyl-L-methionine; S-Adenosyl-L-homocysteine; Pyruvate; L-Alanine; L-Aspartate; Glutathione; Sulfate; L-Serine; L-Methionine; Sulfite; L-Cysteine; 2-Oxobutanoate; L-Homocysteine; 5'-Methylthioadenosine; 3-Phospho-D-glycerate; L-Homoserine; Hydrogen sulfide; Methanethiol; L-Aspartate 4-semialdehyde; L-Cystine; L-Cysteate; 3-Sulfino-L-alanine; D-Cysteine; Mercaptopyruvate; O-Acetyl-L-serine; O-Phospho-L-serine; O-Acetyl-L-homoserine; O-Succinyl-L-homoserine; S-Adenosylmethioninamine; 4-Methylthio-2-oxobutanoic acid; 1-Aminocyclopropane-1-carboxylate; L-Homocystine; Thiocysteine; Dehydroalanine; L-Cystathionine; (S)-2-Aminobutanoate; L-Methionine S-oxide; 4-Phospho-L-aspartate; 5-Methylthio-D-ribose; N-Formylmethionine; 3-Phosphonooxypyruvate; S-Inosyl-L-homocysteine; S-Ribosyl-L-homocysteine; S-Methyl-5-thio-D-ribose 1-phosphate; S-Methyl-5-thio-D-ribulose 1-phosphate; Nicotianamine; Aminoacyl-L-methionine; S-Glutathionyl-L-cysteine; 3-Sulfinylpyruvate; 3-Sulfopyruvate; 3-Mercaptolactate; S-Sulfo-L-cysteine; Ethylene; 3-(Methylthio)propanoate; Sulfur dioxide; 1-Deoxy-D-xylulose 5-phosphate; HSO3-; (S)-3-Sulfolactate; (2R)-3-Sulfolactate; 1,2-Dihydroxy-5-(methylthio)pent-1-en-3-one; 2,3-Diketo-5-methylthiopentyl-1-phosphate; 2-Hydroxy-3-keto-5-methylthiopentenyl-1-phosphate; N-Acyl-L-homoserine lactone; 5'-S-Methyl-5'-thioinosine; gamma-L-Glutamyl-L-2-aminobutyrate; Ophthalmate; S-Methyl-1-thio-D-xylulose 5-phosphate

Modules complete in this genome
Cysteine biosynthesis, serine => cysteine (M00021)

Related pathways
Glycolysis / Gluconeogenesis; Alanine, aspartate and glutamate metabolism; Glycine, serine and threonine metabolism; Valine, leucine and isoleucine biosynthesis; Taurine and hypotaurine metabolism; Glutathione metabolism; Pyruvate metabolism; Propanoate metabolism; Pantothenate and CoA biosynthesis; Terpenoid backbone biosynthesis; Sulfur metabolism
